# Homologous recombination - Syntrophus aciditrophicus
KEGG pathway sat03440
Organism: Syntrophus aciditrophicus (Prokaryotes > Bacteria > Thermodesulfobacteriota > Syntrophus)
Genes are placed on KEGG's reference pathway by orthology. The organism may not use every step.
Class: Genetic Information Processing > Replication and repair

Genes:
- SYN_02529: single-stranded DNA-specific exonuclease [K07462; EC 3.1.-.-]
- SYN_00925: single-strand DNA binding protein [K03111]
- SYN_01535: DNA repair protein [K03584]
- SYN_03272: recombination protein [K06187]
- SYN_02028: recA protein [K03553]
- SYN_02261: DNA polymerase I [K02335; EC 2.7.7.7]
- SYN_02972: holliday junction DNA helicase [K03550]
- SYN_02971: holliday junction DNA helicase [K03551; EC 5.6.2.4]
- SYN_02973: crossover junction endodeoxyribonuclease [K01159; EC 3.1.21.10]
- SYN_00007: transcriptional regulator with a HTH domain [K03655; EC 5.6.2.4]
- SYN_02755: transcriptional regulator containing an HTH domain [K03655; EC 5.6.2.4]
- SYN_02552: exodeoxyribonuclease V beta chain [K03582; EC 3.1.11.5]
- SYN_02553: exodeoxyribonuclease V gamma chain [K03583; EC 3.1.11.5]
- SYN_01037: exodeoxyribonuclease V alpha chain [K03581; EC 3.1.11.5]
- SYN_02551: exodeoxyribonuclease V alpha chain [K03581; EC 3.1.11.5]
- SYN_00896: DNA polymerase III alpha subunit [K02337; EC 2.7.7.7]
- SYN_02050: DNA polymerase III, beta chain [K02338; EC 2.7.7.7]
- SYN_00163: DNA polymerase III subunit gamma/tau [K02343; EC 2.7.7.7]
- SYN_01765: DNA polymerase III, delta subunit [K02340; EC 2.7.7.7]
- SYN_02985: DNA polymerase III, gamma subunit [K02341; EC 2.7.7.7]
- SYN_01336: primosomal protein N' - superfamily II helicase [K04066; EC 5.6.2.4]
